Taurine and hypotaurine metabolism - Ensifer sp. PDNC004
KEGG pathway enp00430
Organism: Ensifer sp. PDNC004 (Prokaryotes > Bacteria > Alphaproteobacteria > Ensifer)
The steps and any description are KEGG's general ones. This genome's genes are matched to them by orthology.
Class: Metabolism > Metabolism of other amino acids

Phosphate acetyltransferase-acetate kinase pathway, acetyl-CoA => acetate (module M00579, complete in this genome)
(1) Acetyl-CoA <=> Acetyl phosphate. Acetyl-CoA + Orthophosphate <=> CoA + Acetyl phosphate (R00230, EC 2.3.1.8). Catalysed by phosphate acetyltransferase: pta (JVX98_00700), JVX98_01435.
(2) Acetyl phosphate <=> Acetate. ATP + Acetate <=> ADP + Acetyl phosphate (R00315, EC 2.7.2.1). Catalysed by acetate kinase: JVX98_01430.

Further reactions
* Sulfoacetaldehyde => Acetyl phosphate + Sulfite. Sulfoacetaldehyde + Orthophosphate <=> Acetyl phosphate + Sulfite (R05651, EC 2.3.3.15). Catalysed by sulfoacetaldehyde acetyltransferase: xsc (JVX98_00690).
* L-Glutamate => 2-Oxoglutarate. L-Glutamate + NAD+ + H2O <=> 2-Oxoglutarate + Ammonia + NADH + H+ (R00243, EC 1.4.1.2). Catalysed by glutamate dehydrogenase: JVX98_22645.
* Taurine => Sulfoacetaldehyde. Taurine + H2O + 2 Ferricytochrome c <=> Sulfoacetaldehyde + Ammonia + 2 Ferrocytochrome c + 2 H+ (R01685, EC 1.4.2.-). Catalysed by taurine dehydrogenase small subunit: JVX98_00680; taurine dehydrogenase large subunit: JVX98_00685.
* Taurine => 5-L-Glutamyl-taurine. (5-L-Glutamyl)-peptide + Taurine <=> Peptide + 5-L-Glutamyl-taurine (R01687, EC 2.3.2.2). Catalysed by gamma-glutamyltranspeptidase / glutathione hydrolase: ggt (JVX98_03420).
* L-Alanine <=> Pyruvate. L-Alanine + NAD+ + H2O <=> Pyruvate + Ammonia + NADH + H+ (R00396, EC 1.4.1.1). Catalysed by alanine dehydrogenase: ald (JVX98_13530).

Modules complete in this genome
* Phosphate acetyltransferase-acetate kinase pathway, acetyl-CoA => acetate (M00579)
